Phenylpropanoid biosynthesis, initial reactions

Organism: Oryza meridionalis
Source: Plant Reactome R-OME-1119582; GO: coumarin biosynthetic process (GO:0009805)

Inferred computationally, by protein orthology, from the curated rice pathway; names of forms and residue numbers follow that pathway's proteins.

Part of: Secondary metabolism

Steps in order:

(1) Phenylalanine ammonia-lyase
Inputs: L-Phe
Outputs: NH3 + trans-cinnamate
Compartment: cytosol
Catalysed by: phenylalanine ammonia-lyase, phenylalanine ammonia-lyase activity (EC 4.3.1.24)
Where:
  L-Phe = L-phenylalanine zwitterion
  trans-cinnamate = trans-cinnamic acid
  phenylalanine ammonia-lyase = any of OMERI04G15700, OMERI02G24250, OMERI02G24240, OMERI04G15720, OMERI02G24220, OMERI02G24230, OMERI12G09850, OMERI05G15010, OMERI07G12970
Follows, from another pathway: aromatic amino acid transferase (in Phenylalanine biosynthesis I)
Leads to: step 2

(2) Trans-cinnamate 4-monooxygenase
Inputs: trans-cinnamate + O2 + NADPH + H+
Outputs: H2O + NADP+ + 4-coumarate
Compartment: cytosol
Catalysed by: OMERI01G32430, trans-cinnamate 4-monooxygenase activity (EC 1.14.14.91)
Where:
  4-coumarate = trans-4-coumaric acid

Genes (10): OMERI01G32430, OMERI02G24220, OMERI02G24230, OMERI02G24240, OMERI02G24250, OMERI04G15700, OMERI04G15720, OMERI05G15010, OMERI07G12970, OMERI12G09850